Pathway: alpha-Linolenic acid metabolism - Pseudomonas luteola
KEGG pathway plul00592
Organism: Pseudomonas luteola (Prokaryotes > Bacteria > other Gammaproteobacteria > Pseudomonas)
Projected from a reference pathway through KEGG orthologs, so not all of it need apply to this organism.
Class: Metabolism > Lipid metabolism

[Reactions]
- 3-Oxo-OPC8-CoA => OPC6-CoA. OPC6-CoA + Acetyl-CoA <=> CoA + 3-Oxo-OPC8-CoA (R07891, EC 2.3.1.16). Catalysed by acetyl-CoA acyltransferase: fadA (FOB45_18520).
- 3-Oxo-OPC6-CoA => OPC4-CoA. OPC4-CoA + Acetyl-CoA <=> CoA + 3-Oxo-OPC6-CoA (R07895, EC 2.3.1.16). Catalysed by acetyl-CoA acyltransferase: fadA.
- 3-Oxo-OPC4-CoA => (+)-7-Isojasmonic acid CoA. (+)-7-Isojasmonic acid CoA + Acetyl-CoA <=> CoA + 3-Oxo-OPC4-CoA (R07899, EC 2.3.1.16). Catalysed by acetyl-CoA acyltransferase: fadA.
